Pentose phosphate pathway in Paraclostridium tenue
Subsystem of 1737.6 (emmamglass/ProbioticsAndWomensHealth), a genome-scale metabolic model of Paraclostridium tenue. It holds 17 reactions and 24 genes.
The model file names no subsystems; reactions are grouped by the subsystem or pathway that their identifiers have in BiGG, VMH, KEGG or MetaCyc, so a group may be only a fragment of its pathway.
Gene identifiers with a prefix, such as roc:HF520_02575, appear to be sequence matches in KEGG and can belong to other species.

- ATP + 2-keto-3-deoxygluconate <-> ADP + 2-Dehydro-3-deoxy-D-galactonate 6-phosphate + H+ in the cytosol. ATP:2-dehydro-3-deoxy-D-gluconate 6-phosphotransferase (EC 2.7.1.45), encoded by roc:HF520_02575 or cbi:CLJ_B0347.
- D-Ribose + ATP <-> ADP + H+ + ribose-5-phosphate in the cytosol. Ribokinase (EC 2.7.1.15), encoded by mbj:KQ51_01759 or psor:RSJ16_08635 or pvl:AOB99_08105 or psor:RSJ16_10250.
- ATP + ribose-5-phosphate <-> AMP + H+ + PRPP in the cytosol. 5-phosphoribose pyrophosphorylase (EC 2.7.6.1), encoded by psor:RSJ16_01230.
- ribose-5-phosphate <-> D-Ribulose5-phosphate in the cytosol. 5-phosphoribose isomerase (EC 5.3.1.6), encoded by psor:RSJ16_01415.
- D-Ribulose5-phosphate <-> D-Xylulose5-phosphate in the cytosol. Erythrose-4-Phosphate Epimerase (EC 5.1.3.1), encoded by psor:RSJ16_14715.
- D-Xylulose5-phosphate + alpha-D-Ribose 5-phosphate <-> Sedoheptulose7-phosphate + Glyceraldehyde3-phosphate in the cytosol. Transketolase (EC 2.2.1.1), encoded by psor:RSJ16_01505 or apv:Apar_0129 or psor:RSJ16_01510.
- 2-Keto-3-deoxy-6-phosphogluconate <-> Pyruvate + Glyceraldehyde3-phosphate in the cytosol. 2-Dehydro-3-Deoxy-D-Gluconate-6-Phosphate D-Glyceraldehyde-3-Phosphate-Lyase (EC 4.1.2.-, 4.1.2.14), encoded by roc:HF520_02570 or cbl:CLK_3485.
- deoxyribose-5-phosphate <-> Acetaldehyde + Glyceraldehyde3-phosphate in the cytosol. 2-Deoxy-D-Ribose-5-Phosphate Acetaldehyde-Lyase (D-Glyceraldehyde-3-Phosphate-Forming) (EC 4.1.2.4), encoded by psor:RSJ16_15085.
- D-Xylulose5-phosphate + D-Erythrose4-phosphate <-> 6-O-phosphonato-beta-D-fructofuranose + Glyceraldehyde3-phosphate in the cytosol. D-Fructose 6-phosphate:D-glyceraldehyde-3-phosphate glycolaldehyde transferase (EC 2.2.1.1), encoded by psor:RSJ16_01505 or apv:Apar_0129 or psor:RSJ16_01510.
- Glyceraldehyde3-phosphate + Sedoheptulose7-phosphate <-> D-fructose-6-phosphate + D-Erythrose4-phosphate in the cytosol. Transaldolase (EC 2.2.1.2), encoded by psor:RSJ16_10525 or psor:RSJ16_01365.
- D-arabino-6-Phospho-hex-3-ulose <-> 6-O-phosphonato-beta-D-fructofuranose in the cytosol. D-Arabino-Hex-3-Ulose-6-Phosphate Isomerase (EC 5.3.1.27), encoded by mew:MSWAN_0109.
- 6-Phospho-D-gluconate + NADP <-> NADPH + CO2 + D-Ribulose5-phosphate in the cytosol. Phosphogluconate Dehydrogenase (Decarboxylating) (EC 1.1.1.351, 1.1.1.44), encoded by snu:SPNA45_01674.
- Ribose 1-phosphate <-> alpha-D-Ribose 5-phosphate in the cytosol. Phosphoglucomutase (EC 5.4.2.2, 5.4.2.7), encoded by psor:RSJ16_15310 or salx:SALLE_v1c03860 or psor:RSJ16_14455.
- Q + ALPHA-D-GLUCOSE <-> Gluconolactone + QH2 in the cytosol. D-glucose:ubiquinone oxidoreductase (EC 1.1.5.2), encoded by tth:TT_C0202.
- Glycerate + ATP <-> ADP + H+ + 2-Phospho-D-glycerate in the cytosol. ATP:(R)-glycerate 2-phosphotransferase (EC 2.7.1.-, 2.7.1.165, 2.7.1.31), encoded by caer:CSV91_07250.
- deoxyribose-1-phosphate <-> deoxyribose-5-phosphate in the cytosol. 2-Deoxy-D-ribose 1-phosphate 1,5-phosphomutase (EC 5.4.2.7), encoded by psor:RSJ16_14455.
- deoxyribose-5-phosphate + ADP + H+ <-> Thyminose + ATP in the cytosol. Deoxyribokinase (EC 2.7.1.15), encoded by mbj:KQ51_01759 or psor:RSJ16_08635 or pvl:AOB99_08105 or psor:RSJ16_10250.